Methylglyoxal degradation in Duganella fentianensis

Class: Secondary metabolite metabolism. Proteins placed by automatic annotation (unreviewed entries).

Sub-pathway: (R)-lactate from methylglyoxal
Step 1 of 2: lactoylglutathione lyase (EC 4.4.1.5). Genes: gloA (GTP23_00820, A0A845HVD2)
  (R)-S-lactoylglutathione = methylglyoxal + glutathione [RHEA:19069]
Step 2 of 2: hydroxyacylglutathione hydrolase (EC 3.1.2.6). Genes: gloB (GTP23_12895, A0A845I2D4)
  an S-(2-hydroxyacyl)glutathione + H2O = a 2-hydroxy carboxylate + glutathione + H(+) [RHEA:21864]
